One subsystem of 2763664.3 (emmamglass/ProbioticsAndWomensHealth), a genome-scale metabolic model of Jutongia hominis: 5 reactions and 9 genes.
The model file names no subsystems; reactions are grouped by the subsystem or pathway that their identifiers have in BiGG, VMH, KEGG or MetaCyc, so a group may be only a fragment of its pathway.
The model names genes by KEGG entries, such as emt:CPZ25_004365. These are probably homologs, not this organism's own genes.

1. 5,10-methylenetetrahydromethanopterin:glycine hydroxymethyltransferase, EC 2.1.2.-, 2.1.2.1
   H4MPT + L-Serine <-> 5,10-Methylenetetrahydromethanopterin + H2O + Glycine  (cytosol)
   Genes: emt:CPZ25_004365 or acel:acsn021_12070

2. L-glutamate:coenzyme gamma-F420-2 (ADP-forming), EC 6.3.2.32
   Coenzyme F420 + ATP + L-Glutamate -> 5-O-({[(2S)-1-{[(1S)-1-carboxylato-4-{[(1S)-1-carboxylato-4-{[(1S)-1,3-dicarboxylatopropyl]amino}-4-oxobutyl]amino}-4-oxobutyl]amino}-1-oxopropan-2-yl]oxy}phosphinato)-1-deoxy-1-(8-hydroxy-2,4-dioxo-2H-pyrimido[4,5-b]quinolin-3-id-10(4H)-yl)-D-ribitol + ADP + Phosphate + H+  (cytosol)
   Genes: acel:acsn021_27150 or anr:Ana3638_16390

3. Phosphofructokinase, EC 2.7.1.11
   ATP + D-fructose-6-phosphate <-> D-fructose-1,6-bisphosphate + ADP + H+  (cytosol)
   Genes: eel:EUBELI_01680 or cpy:Cphy_0336 or csh:Closa_0173

4. Fructose-Bisphosphate Aldolase, Putative, EC 4.1.2.13
   Glycerone-phosphate + Glyceraldehyde3-phosphate <-> D-fructose-1,6-bisphosphate  (cytosol)
   Genes: rch:RUM_09960

5. Formate dehydrogenase (NADP+), EC 1.17.1.10, 1.2.1.43
   NADP + Formate -> NADPH + CO2  (cytosol)
   Genes: dsa:Desal_1735

Genes: emt:CPZ25_004365, acel:acsn021_12070, acel:acsn021_27150, anr:Ana3638_16390, eel:EUBELI_01680, cpy:Cphy_0336, csh:Closa_0173, dsa:Desal_1735, rch:RUM_09960

Subsystem: Methane metabolism